S-adenosyl-L-methionine biosynthesis in Urocolius indicus

Class: Amino-acid biosynthesis. Proteins placed by automatic annotation (unreviewed entries).

Sub-pathway: S-adenosyl-L-methionine from L-methionine
Step 1 of 1: methionine adenosyltransferase (EC 2.5.1.6). Genes: Mat1a (UROIND_R08058, A0A852KS67)
  L-methionine + ATP + H2O = S-adenosyl-L-methionine + phosphate + diphosphate [RHEA:21080]

Not placed at a step:
Other members. Genes: Mat2b (UROIND_R02268, A0A852KZI5)
